One subsystem of Minicystis-rosea (paromita98/RECONSTRUCTION-OF-GENOME-SCALE-METABOLIC-MODEL), a genome-scale metabolic model of Minicystis rosea: 6 reactions and 8 genes.

1. carbonate hydro-lyase (carbon-dioxide-forming), EC 4.2.1.1
   H+ + H2CO3 <-> CO2 + H2O  (cytosol)
   Genes: (NZ_CP016211_1_11260845_11261948 or NZ_CP016211_1_11920828_11922000) and NZ_CP016211_1_5600008_5598728

2. (S)-Malate:NADP+ oxidoreductase(oxaloacetate-decarboxylating), EC 1.1.1.40
   NADP + L-Malate -> CO2 + Pyruvate + NADPH  (cytosol)
   Genes: NZ_CP016211_1_12490814_12491818

3. ATP:pyruvate,phosphate phosphotransferase, EC 2.7.9.1
   Pyruvate + ATP + Phosphate -> 2 H+ + AMP + PPi + Phosphoenolpyruvate  (cytosol)
   Genes: NZ_CP016211_1_10394375_10391700

4. phosphate:oxaloacetate carboxy-lyase (adding phosphate;phosphoenolpyruvate-forming), EC 4.1.1.31
   CO2 + H2O + Phosphoenolpyruvate -> H+ + Phosphate + Oxaloacetate  (cytosol)
   Genes: NZ_CP016211_1_6325109_6322344

5. oxaloacetate carboxy-lyase (pyruvate-forming), EC 1.1.1.38
   H+ + Oxaloacetate -> CO2 + Pyruvate  (cytosol)
   Genes: NZ_CP016211_1_12490814_12491818 or NZ_CP016211_1_1560809_1559178 or NZ_CP016211_1_6827924_6826278

6. (S)-Malate:NADP+ oxidoreductase, EC 1.1.1.82
   NADP + L-Malate <-> H+ + NADPH + Oxaloacetate  (cytosol)

Subsystem: C4 photosynthetic carbon assimilation cycle, NADP-ME type